Cellular respiration > oxidative phosphorylation > alternative NAD(P)H dehydrogenase activities > type-II NAD(P)H dehydrogenase activities > NDB-type NAD(P)H dehydrogenase
Cyanidioschyzon merolae, MapMan bin assignment (Mercator4 X4, Ensembl Plants 39)

Identifier: 2.4.2.1.2
Parent bin: Cellular respiration > oxidative phosphorylation > alternative NAD(P)H dehydrogenase activities > type-II NAD(P)H dehydrogenase activities

Genes assigned to this bin (1):
- CYME_CMQ432C (NADH dehydrogenase type II)
